Organism: Cloacibacterium normanense NRS-1, genome GCF_003860565.1 (Bacteroidota); 21 of 21 orthologous groups of one pathway present.

- RpsA, Ribosomal protein S1 (COG0539): EB819_RS05600 (WP_069799208.1, 592 aa)
- RpsB, Ribosomal protein S2 (COG0052): EB819_RS00085 (WP_069800987.1, 252 aa)
- RpsC, Ribosomal protein S3 (COG0092): EB819_RS12555 (WP_069800893.1, 231 aa)
- RpsD, Ribosomal protein S4 or related protein (COG0522): EB819_RS12650 (WP_069800928.1, 202 aa)
- RpsE, Ribosomal protein S5 (COG0098): EB819_RS12610 (WP_069800916.1, 173 aa)
- RpsF, Ribosomal protein S6 (COG0360): EB819_RS06375 (WP_069796667.1, 113 aa)
- RpsG, Ribosomal protein S7 (COG0049): EB819_RS12495 (WP_069800868.1, 158 aa)
- RpsH, Ribosomal protein S8 (COG0096): EB819_RS12595 (WP_069800910.1, 132 aa)
- RpsI, Ribosomal protein S9 (COG0103): EB819_RS00090 (WP_069800989.1, 128 aa)
- RpsJ, Ribosomal protein S10 (COG0051): EB819_RS12505 (WP_069800872.1, 101 aa)
- RpsK, Ribosomal protein S11 (COG0100): EB819_RS12645 (WP_069800926.1, 129 aa)
- RpsL, Ribosomal protein S12 (COG0048): EB819_RS12490 (WP_069800866.1, 136 aa)
- RpsM, Ribosomal protein S13 (COG0099): EB819_RS12640 (WP_069800924.1, 125 aa)
- RpsN, Ribosomal protein S14 (COG0199): EB819_RS12590 (WP_069800908.1, 89 aa)
- RpsO, Ribosomal protein S15P/S13E (COG0184): EB819_RS01880 (WP_069797122.1, 89 aa)
- RpsP, Ribosomal protein S16 (COG0228): EB819_RS08770 (WP_069798862.1, 186 aa)
- RpsQ, Ribosomal protein S17 (COG0186): EB819_RS12570 (WP_074650956.1, 85 aa)
- RpsR, Ribosomal protein S18 (COG0238): EB819_RS06380 (WP_069796669.1, 100 aa)
- RpsS, Ribosomal protein S19 (COG0185): EB819_RS12545 (WP_069800889.1, 92 aa)
- RpsT, Ribosomal protein S20 (COG0268): EB819_RS12380 (WP_069800821.1, 84 aa)
- RpsU, Ribosomal protein S21 (COG0828): EB819_RS00970 (WP_069799585.1, 65 aa)

Pathway or system: Ribosome 30S subunit.
